MapMan bin: Cellular respiration > oxidative phosphorylation > cytochrome c oxidase complex > accessory assembly components > component SURF1
Species: Aquilegia oxysepala
Database: MapMan bin assignment (PLAZA 5.0)
Identifier: 2.4.5.2.8
Parent bin: Cellular respiration > oxidative phosphorylation > cytochrome c oxidase complex > accessory assembly components

Genes assigned to this bin (2):
- Aqoxy5G00865
- Aqoxy5G00867
